Pentose phosphate pathway - Lactococcus cremoris subsp. cremoris KW2
KEGG pathway llw00030
Organism: Lactococcus cremoris subsp. cremoris KW2 (Prokaryotes > Bacteria > Bacilli > Lactococcus)
Genes are placed on KEGG's reference pathway by orthology. The organism may not use every step.
Class: Metabolism > Carbohydrate metabolism

Pentose phosphate pathway, oxidative phase, glucose-6P => ribulose-5P (module M00006, complete in this genome):
(1) beta-D-Glucose 6-phosphate => D-Glucono-1,5-lactone 6-phosphate. beta-D-Glucose 6-phosphate + NADP+ <=> D-Glucono-1,5-lactone 6-phosphate + NADPH + H+ (R02736, EC 1.1.1.363, 1.1.1.49). Catalysed by glucose-6-phosphate 1-dehydrogenase: kw2_2281. Alternatively: beta-D-Glucose 6-phosphate + NAD+ <=> D-Glucono-1,5-lactone 6-phosphate + NADH + H+ (R10907, EC 1.1.1.363). Catalysed by glucose-6-phosphate 1-dehydrogenase: kw2_2281.
(2) D-Glucono-1,5-lactone 6-phosphate => 6-Phospho-D-gluconate. D-Glucono-1,5-lactone 6-phosphate + H2O <=> 6-Phospho-D-gluconate (R02035, EC 3.1.1.31). Catalysed by 6-phosphogluconolactonase: kw2_2213.
(3) 6-Phospho-D-gluconate => D-Ribulose 5-phosphate. 6-Phospho-D-gluconate + NADP+ <=> D-Ribulose 5-phosphate + CO2 + NADPH + H+ (R01528, EC 1.1.1.44). Catalysed by 6-phosphogluconate dehydrogenase: gnd (kw2_0574), kw2_2251. Alternatively: 6-Phospho-D-gluconate + NAD+ <=> D-Ribulose 5-phosphate + CO2 + NADH + H+ (R10221, EC 1.1.1.343). Catalysed by 6-phosphogluconate dehydrogenase: gnd, kw2_2251.

Pentose phosphate pathway (Pentose phosphate cycle) (module M00004, partly present):
(1) beta-D-Glucose 6-phosphate => D-Glucono-1,5-lactone 6-phosphate. Reaction R02736 (kw2_2281), as in step 1 of module M00006. Alternatively: Reaction R10907 (kw2_2281), as in step 1 of module M00006.
(2) D-Glucono-1,5-lactone 6-phosphate => 6-Phospho-D-gluconate. Reaction R02035 (kw2_2213), as in step 2 of module M00006.
(3) 6-Phospho-D-gluconate => D-Ribulose 5-phosphate. Reaction R01528 (gnd, kw2_2251), as in step 3 of module M00006. Alternatively: Reaction R10221 (gnd, kw2_2251), as in step 3 of module M00006.
(4) D-Ribulose 5-phosphate <=> D-Xylulose 5-phosphate (R01529, EC 5.1.3.1). Catalysed by ribulose-phosphate 3-epimerase: rpe (kw2_1995).
(5) From the product of step 3: D-Ribulose 5-phosphate <=> D-Ribose 5-phosphate. D-Ribose 5-phosphate <=> D-Ribulose 5-phosphate (R01056, EC 5.3.1.6). Catalysed by ribose 5-phosphate isomerase A: rpiA (kw2_2299).
(6) D-Ribose 5-phosphate + D-Xylulose 5-phosphate <=> Sedoheptulose 7-phosphate + D-Glyceraldehyde 3-phosphate. Sedoheptulose 7-phosphate + D-Glyceraldehyde 3-phosphate <=> D-Ribose 5-phosphate + D-Xylulose 5-phosphate (R01641, EC 2.2.1.1). Catalysed by transketolase: tkt (kw2_1585).
(7) Sedoheptulose 7-phosphate + D-Glyceraldehyde 3-phosphate <=> D-Erythrose 4-phosphate + D-Fructose 6-phosphate. Reaction R08575. No gene is listed for this step.
(8) D-Erythrose 4-phosphate + D-Xylulose 5-phosphate <=> D-Fructose 6-phosphate + D-Glyceraldehyde 3-phosphate. D-Fructose 6-phosphate + D-Glyceraldehyde 3-phosphate <=> D-Erythrose 4-phosphate + D-Xylulose 5-phosphate (R01067, EC 2.2.1.1). Catalysed by transketolase: tkt.
(9) D-Fructose 6-phosphate <=> alpha-D-Glucose 6-phosphate. alpha-D-Glucose 6-phosphate <=> D-Fructose 6-phosphate (R13199, EC 5.3.1.9). Catalysed by glucose-6-phosphate isomerase: kw2_2228.
(10) alpha-D-Glucose 6-phosphate <=> beta-D-Glucose 6-phosphate (R02739, EC 5.3.1.9). Catalysed by glucose-6-phosphate isomerase: kw2_2228.

Formaldehyde assimilation, ribulose monophosphate pathway (module M00345, partly present):
(1) D-Ribulose 5-phosphate + Formaldehyde <=> D-arabino-Hex-3-ulose 6-phosphate. Reaction R05338. No gene is listed for this step.
(2) D-arabino-Hex-3-ulose 6-phosphate <=> D-Fructose 6-phosphate. Reaction R05339. No gene is listed for this step.
(3) D-Fructose 6-phosphate => D-Fructose 1,6-bisphosphate. ATP + D-Fructose 6-phosphate <=> ADP + D-Fructose 1,6-bisphosphate (R00756, EC 2.7.1.11). Catalysed by 6-phosphofructokinase 1: pfkA (kw2_1320).
(4) D-Fructose 1,6-bisphosphate <=> D-Glyceraldehyde 3-phosphate. D-Fructose 1,6-bisphosphate <=> Glycerone phosphate + D-Glyceraldehyde 3-phosphate (R01068, EC 4.1.2.13). Catalysed by fructose-bisphosphate aldolase, class II: kw2_1283, fba (kw2_1968).

Further reactions:
* 2-Dehydro-3-deoxy-6-phospho-D-gluconate <=> D-Glyceraldehyde 3-phosphate + Pyruvate (R05605, EC 4.1.2.14). Catalysed by 2-dehydro-3-deoxyphosphogluconate aldolase / (4S)-4-hydroxy-2-oxoglutarate aldolase: eda (kw2_1589).
* D-Ribose 5-phosphate <=> 5-Phospho-alpha-D-ribose 1-diphosphate. ATP + D-Ribose 5-phosphate <=> AMP + 5-Phospho-alpha-D-ribose 1-diphosphate (R01049, EC 2.7.6.1). Catalysed by ribose-phosphate pyrophosphokinase: prs1 (kw2_0763), prs2 (kw2_1914).
* 2-Dehydro-3-deoxy-D-gluconate => 2-Dehydro-3-deoxy-6-phospho-D-gluconate. ATP + 2-Dehydro-3-deoxy-D-gluconate <=> ADP + 2-Dehydro-3-deoxy-6-phospho-D-gluconate (R01541, EC 2.7.1.45). Catalysed by 2-dehydro-3-deoxygluconokinase: kw2_1590.
* D-Xylulose 5-phosphate => D-Glyceraldehyde 3-phosphate. D-Xylulose 5-phosphate + Orthophosphate <=> Acetyl phosphate + D-Glyceraldehyde 3-phosphate + H2O (R01621, EC 4.1.2.9). Catalysed by xylulose-5-phosphate/fructose-6-phosphate phosphoketolase: kw2_1449.
* D-Fructose 1,6-bisphosphate => D-Fructose 6-phosphate. D-Fructose 1,6-bisphosphate + H2O <=> D-Fructose 6-phosphate + Orthophosphate (R00762, EC 3.1.3.11). Catalysed by fructose-1,6-bisphosphatase III: kw2_0249.
* alpha-D-Glucose 6-phosphate <=> beta-D-Fructose 6-phosphate (R02740, EC 5.3.1.9). Catalysed by glucose-6-phosphate isomerase: kw2_2228.
* D-Gluconic acid => 6-Phospho-D-gluconate. ATP + D-Gluconic acid <=> ADP + 6-Phospho-D-gluconate (R01737, EC 2.7.1.12). Catalysed by gluconokinase: gntK (kw2_2250).
* D-Ribose <=> D-Ribose 5-phosphate. ATP + D-Ribose <=> ADP + D-Ribose 5-phosphate (R01051, EC 2.7.1.15). Catalysed by ribokinase: rbsK (kw2_1605).
* alpha-D-Ribose 1-phosphate <=> D-Ribose 5-phosphate (R01057, EC 5.4.2.7). Catalysed by phosphopentomutase: deoB (kw2_0923).
* 2-Deoxy-D-ribose 1-phosphate <=> 2-Deoxy-D-ribose 5-phosphate (R02749, EC 5.4.2.7). Catalysed by phosphopentomutase: deoB.
* 2-Deoxy-D-ribose 5-phosphate <=> D-Glyceraldehyde 3-phosphate. 2-Deoxy-D-ribose 5-phosphate <=> D-Glyceraldehyde 3-phosphate + Acetaldehyde (R01066, EC 4.1.2.4). Catalysed by deoxyribose-phosphate aldolase: deoC (kw2_1383).
* Deoxyribose <=> 2-Deoxy-D-ribose 5-phosphate. 2-Deoxy-D-ribose 5-phosphate + ADP <=> Deoxyribose + ATP (R02750, EC 2.7.1.15). Catalysed by ribokinase: rbsK.

Modules complete in this genome:
* Glucuronate degradation, glucuronate => pyruvate + glyceraldehyde-3P (M00061)
* PRPP biosynthesis, ribose-5P => PRPP (M00005)
* Pentose phosphate pathway, oxidative phase, glucose-6P => ribulose-5P (M00006)
